Gemmobacter-aquarius (paromita98/RECONSTRUCTION-OF-GENOME-SCALE-METABOLIC-MODEL): resorcinol degradation
Organism: Paragemmobacter aquarius
5 reactions and 2 genes.

- O2 + Hydroxyquinol => 2 H+ + Maleylacetate in the cytosol. Benzene-1,2,4-triol:oxygen 1,2-oxidoreductase (decyclizing) (EC 1.13.11.37), encoded by NZ_CP028918_1_315126_315965. KEGG R03891; MetaNetX MNXR108506.
- H+ + NADH + Maleylacetate => NAD + 3-Oxoadipate in the cytosol. 3-oxoadipate:NAD+ oxidoreductase (EC 1.3.1.32), encoded by NZ_CP028918_1_301839_302882. KEGG R02988; MetaNetX MNXR107871.
- H+ + NADPH + Maleylacetate => NADP + 3-Oxoadipate in the cytosol. 3-oxoadipate:NADP+ oxidoreductase (EC 1.3.1.32), encoded by NZ_CP028918_1_301839_302882. KEGG R02989; MetaNetX MNXR107872.
- O2 + Hydroxyquinol => 2 H+ + 3-Hydroxy-cis,cis-muconate in the cytosol. Benzene-1,2,4-triol:oxygen 1,2-oxidoreductase (decyclizing) (EC 1.13.11.37), encoded by NZ_CP028918_1_315126_315965. KEGG R03891; MetaNetX MNXR108506.
- H+ + NADH + 5-Methylmaleylacetate => NAD + 2-Methyl-3-oxoadipate in the cytosol. maleylacetate reductase (EC 1.3.1.32), encoded by NZ_CP028918_1_301839_302882.